Organism: Parapedobacter luteus. Proteins placed by automatic annotation (unreviewed entries).

Sub-pathway: L-proline from L-glutamate 5-semialdehyde
Step 1 of 1: pyrroline-5-carboxylate reductase (EC 1.5.1.2). Genes: proC (SAMN05660226_00061, A0A1T4ZTY8)
  L-proline + NAD(+) = (S)-1-pyrroline-5-carboxylate + NADH + 2 H(+) [RHEA:14105]
  L-proline + NADP(+) = (S)-1-pyrroline-5-carboxylate + NADPH + 2 H(+) [RHEA:14109]

Not placed at a step:
Other members. Genes: SAMN05660226_01158 (A0A1T5AXD0)

Pathway: L-proline biosynthesis (amino-acid biosynthesis) in Parapedobacter luteus.
